Organism: Selaginella moellendorffii
Source: MapMan bin assignment (PLAZA 5.0)

Genes assigned to this bin (1):
- SMO356G0556

MapMan bin: Lipid metabolism > glycerolipid biosynthesis > triacylglycerol > acyl-CoA:diacylglycerol acyltransferase activities > cytosolic acyl-CoA:diacylglycerol acyltransferase (DGAT3)
Identifier: 5.2.3.1.3
Parent bin: Lipid metabolism > glycerolipid biosynthesis > triacylglycerol > acyl-CoA:diacylglycerol acyltransferase activities
